Organism: Davidia involucrata
Source: MapMan bin assignment (PLAZA 5.0)

Ubiquitin-fold (1):
Dinv37869

Regulatory factor (1):
Dinv19079

E2 (1):
Dinv28792

MapMan bin: Protein homeostasis > autophagy > phagophore expansion > ATG12-ATG5-ATG16 conjugation system
Identifier: 19.3.3.3
Parent bin: Protein homeostasis > autophagy > phagophore expansion
Child terms with annotated genes: Protein homeostasis > autophagy > phagophore expansion > ATG12-ATG5-ATG16 conjugation system > ubiquitin-fold protein (ATG12) (1); Protein homeostasis > autophagy > phagophore expansion > ATG12-ATG5-ATG16 conjugation system > regulatory factor (ATG5) (1); Protein homeostasis > autophagy > phagophore expansion > ATG12-ATG5-ATG16 conjugation system > ATG12-conjugation E2 protein (ATG10) (1)
